L-proline degradation into L-glutamate in Streptomyces kanasensis

Class: Amino-acid degradation. Proteins placed by automatic annotation (unreviewed entries).

Sub-pathway: L-glutamate from L-proline
Step 1 of 2: proline dehydrogenase (EC 1.5.5.2). Genes: ATE80_12470 (A0A117IWB1)
  L-proline + a quinone = (S)-1-pyrroline-5-carboxylate + a quinol + H(+) [RHEA:23784]
Step 2 of 2: L-glutamate gamma-semialdehyde dehydrogenase (EC 1.2.1.88). Genes: ATE80_12475 (A0A100Y689)
  L-glutamate 5-semialdehyde + NAD(+) + H2O = L-glutamate + NADH + 2 H(+) [RHEA:30235]
